Organism: Larkinella terrae. Proteins placed by automatic annotation (unreviewed entries).

Sub-pathway: protoheme from protoporphyrin-IX
Step 1 of 1: protoporphyrin ferrochelatase (EC 4.98.1.1); coproporphyrin ferrochelatase (EC 4.99.1.9). Genes: hemH (GJJ30_26380, A0A7K0ESR1)
  heme b + 2 H(+) = protoporphyrin IX + Fe(2+) [RHEA:22584]
  Fe-coproporphyrin III + 2 H(+) = coproporphyrin III + Fe(2+) [RHEA:49572]

Not placed at a step:
Member: coproporphyrinogen III oxidase (coproporphyrin-forming) (EC 1.3.3.15). Genes: hemG (GJJ30_08265, A0A7K0EHU1)
  coproporphyrinogen III + 3 O2 = coproporphyrin III + 3 H2O2 [RHEA:43436]

Pathway: protoheme biosynthesis (porphyrin-containing compound metabolism) in Larkinella terrae.
